Organism: Photobacterium damselae subsp. damselae CIP 102761. Proteins placed by automatic annotation (unreviewed entries).

Sub-pathway: L-serine from 3-phospho-D-glycerate
Step 1 of 3: phosphoglycerate dehydrogenase (EC 1.1.1.95); 2-oxoglutarate reductase (EC 1.1.1.399). Genes: VDA_001245 (D0YVW4)
  (2R)-3-phosphoglycerate + NAD(+) = 3-phosphooxypyruvate + NADH + H(+) [RHEA:12641]
  (R)-2-hydroxyglutarate + NAD(+) = 2-oxoglutarate + NADH + H(+) [RHEA:49612]
Step 2 of 3: phosphoserine transaminase (EC 2.6.1.52). Genes: serC (VDA_002369, D0YYK6)
  O-phospho-L-serine + 2-oxoglutarate = 3-phosphooxypyruvate + L-glutamate [RHEA:14329]
  4-(phosphooxy)-L-threonine + 2-oxoglutarate = (R)-3-hydroxy-2-oxo-4-phosphooxybutanoate + L-glutamate [RHEA:16573]
Step 3 of 3: phosphoserine phosphatase (EC 3.1.3.3). Genes: VDA_002807 (D0YZU4)
  O-phospho-L-serine + H2O = L-serine + phosphate [RHEA:21208]
  O-phospho-D-serine + H2O = D-serine + phosphate [RHEA:24873]

Pathway: L-serine biosynthesis (amino-acid biosynthesis) in Photobacterium damselae subsp. damselae CIP 102761.
